Organism: Chondrus crispus
Source: MapMan bin assignment (Mercator4 X4, Ensembl Plants 39)

CASP-type golgin (1):
- CHC_T00002404001 (hypothetical protein)

GC3/GC4-type golgin (1):
- CHC_T00000528001 (hypothetical protein)

MapMan bin: Vesicle trafficking > target membrane tethering > Golgi membrane tethering factors
Identifier: 22.7.8
Parent bin: Vesicle trafficking > target membrane tethering
Child terms with annotated genes: Vesicle trafficking > target membrane tethering > Golgi membrane tethering factors > CASP-type golgin (1); Vesicle trafficking > target membrane tethering > Golgi membrane tethering factors > GC3/GC4-type golgin (1)
